Flavonoid biosynthesis in Ipomoea batatas

Class: Secondary metabolite biosynthesis. Proteins placed by automatic annotation (unreviewed entries).

Other members. Genes: CHS (B0FYP9), D7EZ01, G1EDE8, chi (Q9LRF1), chs DI (Q9ZQS6), CHS-DV (A0A481S6R6), CHS-D (A0A7D6WQQ4), CHS-E (A0A7D7AUA8), CHI (A0A7D7AX66)
